MapMan bin: Vesicle trafficking > retrograde trafficking > Retromer-mediated protein recycling > BLOC-1 regulatory complex
Species: Solanum lycopersicum
Database: MapMan bin assignment (MapMan store resource 539)
Identifier: 22.2.4.3
Parent bin: Vesicle trafficking > retrograde trafficking > Retromer-mediated protein recycling
Child terms with annotated genes: Vesicle trafficking > retrograde trafficking > Retromer-mediated protein recycling > BLOC-1 regulatory complex > component BLOS1 (1); Vesicle trafficking > retrograde trafficking > Retromer-mediated protein recycling > BLOC-1 regulatory complex > component BLOS2 (1)

Vesicle trafficking > retrograde trafficking > Retromer-mediated protein recycling > BLOC-1 regulatory complex > component BLOS1 (1):
LOC101259909

Vesicle trafficking > retrograde trafficking > Retromer-mediated protein recycling > BLOC-1 regulatory complex > component BLOS2 (1):
- Solyc02g065690
